Ubiquinone and other terpenoid-quinone biosynthesis - Clostridium argentinense
KEGG pathway carg00130
Organism: Clostridium argentinense (Prokaryotes > Bacteria > Clostridia > Clostridium)
Derived from the reference map by orthology, which does not show that the pathway is active here.
Class: Metabolism > Metabolism of cofactors and vitamins

## Reactions
- 2,3-Dimethyl-5-phytylquinol <=> gamma-Tocopherol (R07502, EC 5.5.1.24). Catalysed by tocopherol cyclase: RSJ17_06920.
- 2-Methyl-6-phytylquinol <=> delta-Tocopherol (R07503, EC 5.5.1.24). Catalysed by tocopherol cyclase: RSJ17_06920.
- 6-Geranylgeranyl-2,3-dimethylbenzene-1,4-diol => gamma-Tocotrienol. gamma-Tocotrienol <=> 6-Geranylgeranyl-2,3-dimethylbenzene-1,4-diol (R10624, EC 5.5.1.24). Catalysed by tocopherol cyclase: RSJ17_06920.
- 6-Geranylgeranyl-2-methylbenzene-1,4-diol => delta-Tocotrienol. delta-Tocotrienol <=> 6-Geranylgeranyl-2-methylbenzene-1,4-diol (R10623, EC 5.5.1.24). Catalysed by tocopherol cyclase: RSJ17_06920.
- Phylloquinone => Phylloquinol. Phylloquinone + NADH + H+ <=> Phylloquinol + NAD+ (R03816, EC 1.6.5.2). Catalysed by NAD(P)H dehydrogenase (quinone): RSJ17_07535.
- Menaquinone => Menaquinol. Menaquinone + H+ + NADH <=> Menaquinol + NAD+ (R02964, EC 1.6.5.2). Catalysed by NAD(P)H dehydrogenase (quinone): RSJ17_07535.
